Degradation of flavonoids - Novosphingobium sp. PP1Y
KEGG pathway npp00946
Organism: Novosphingobium sp. PP1Y (Prokaryotes > Bacteria > Alphaproteobacteria > Novosphingobium)
The steps and any description are KEGG's general ones. This genome's genes are matched to them by orthology.
Class: Metabolism > Biosynthesis of other secondary metabolites

[Reactions]
- (2E,4E)-2,4-Dihydroxy-4-[6-(4-hydroxyphenyl)-2,4-dioxodihydro-2H-pyran-3(4H)-ylidene]but-2-enoate => Oxaloacetate + 5-(4-Hydroxyphenyl)-3-oxovalero-delta-lactone. (2E,4E)-2,4-Dihydroxy-4-[6-(4-hydroxyphenyl)-2,4-dioxodihydro-2H-pyran-3(4H)-ylidene]but-2-enoate + H2O <=> 5-(4-Hydroxyphenyl)-3-oxovalero-delta-lactone + Oxaloacetate (R13076). Catalysed by naringenin degradation protein FdeJ: PP1Y_AT19592.
- Daidzin => Daidzein. Daidzin + H2O <=> Daidzein + beta-D-Glucose (R13051, EC 3.2.1.21). Catalysed by beta-glucosidase: PP1Y_AT36285, PP1Y_Mpl1487, PP1Y_Mpl7609, PP1Y_Mpl8095, PP1Y_Mpl8391, PP1Y_Mpl884; beta-glucosidase: PP1Y_Mpl10315, PP1Y_Mpl1421, PP1Y_Mpl4647.
- Genistin => Genistein. Genistin + H2O <=> Genistein + beta-D-Glucose (R13052, EC 3.2.1.21). Catalysed by beta-glucosidase: PP1Y_AT36285, PP1Y_Mpl1487, PP1Y_Mpl7609, PP1Y_Mpl8095, PP1Y_Mpl8391, PP1Y_Mpl884; beta-glucosidase: PP1Y_Mpl10315, PP1Y_Mpl1421, PP1Y_Mpl4647.
- Isoquercitrin => Quercetin. Isoquercitrin + H2O <=> Quercetin + beta-D-Glucose (R13065, EC 3.2.1.21). Catalysed by beta-glucosidase: PP1Y_AT36285, PP1Y_Mpl1487, PP1Y_Mpl7609, PP1Y_Mpl8095, PP1Y_Mpl8391, PP1Y_Mpl884; beta-glucosidase: PP1Y_Mpl10315, PP1Y_Mpl1421, PP1Y_Mpl4647.
- Naringenin 7-O-beta-D-glucoside => Naringenin. Naringenin 7-O-beta-D-glucoside + H2O <=> Naringenin + beta-D-Glucose (R13081, EC 3.2.1.21). Catalysed by beta-glucosidase: PP1Y_AT36285, PP1Y_Mpl1487, PP1Y_Mpl7609, PP1Y_Mpl8095, PP1Y_Mpl8391, PP1Y_Mpl884; beta-glucosidase: PP1Y_Mpl10315, PP1Y_Mpl1421, PP1Y_Mpl4647.
